Pathway: beta-Alanine metabolism - Methanospirillum hungatei
KEGG pathway mhu00410
Organism: Methanospirillum hungatei (Prokaryotes > Archaea > Methanobacteriota > Methanospirillum)
Genes are placed on KEGG's reference pathway by orthology. The organism may not use every step.
Class: Metabolism > Metabolism of other amino acids

[Reactions]
- beta-Alanine => D-4'-Phosphopantothenate. ATP + (R)-4-Phosphopantoate + beta-Alanine <=> AMP + Diphosphate + D-4'-Phosphopantothenate (R09379, EC 6.3.2.36). Catalysed by 4-phosphopantoate---beta-alanine ligase: Mhun_0832.
- L-Aspartate => beta-Alanine. L-Aspartate <=> beta-Alanine + CO2 (R00489, EC 4.1.1.11). Catalysed by tyrosine decarboxylase / aspartate 1-decarboxylase: Mhun_2611.
